Organism: Nyctibius grandis. Proteins placed by automatic annotation (unreviewed entries).

Sub-pathway: succinate from succinyl-CoA (ligase route)
Step 1 of 1: succinate--CoA ligase (ADP-forming) (EC 6.2.1.5). Genes: Sucla2 (NYCGRA_R05171, A0A7L2GJF6)
  succinate + ATP + CoA = succinyl-CoA + ADP + phosphate [RHEA:17661]
Step 1 of 1: succinate--CoA ligase (GDP-forming) (EC 6.2.1.4). Genes: Suclg2 (NYCGRA_R02077, A0A7L2GSQ7)
  GTP + succinate + CoA = succinyl-CoA + GDP + phosphate [RHEA:22120]

Sub-pathway: fumarate from succinate (eukaryal route)
Step 1 of 1: succinate dehydrogenase (EC 1.3.5.1). Genes: Sdhb (NYCGRA_R12075, A0A7L2G192)
  a quinone + succinate = fumarate + a quinol [RHEA:40523]
Step 1 of 1: succinate dehydrogenase (EC 1.3.5.1). Genes: Sdha (NYCGRA_R09381, A0A7L2GG45)
  a quinone + succinate = fumarate + a quinol [RHEA:40523]
  (R)-malate + a quinone = enol-oxaloacetate + a quinol [RHEA:79827]
  (S)-malate + a quinone = enol-oxaloacetate + a quinol [RHEA:79831]
  a ubiquinone + succinate = a ubiquinol + fumarate [RHEA:13713]

Sub-pathway: (S)-malate from fumarate
Step 1 of 1: fumarate hydratase (EC 4.2.1.2). Genes: Fh (NYCGRA_R09385, A0A7L2GIA1)
  (S)-malate = fumarate + H2O [RHEA:12460]

Pathway: tricarboxylic acid cycle (carbohydrate metabolism) in Nyctibius grandis.
